# Lipid metabolism > fatty acid biosynthesis > citrate shuttle > mitochondrial dicarboxylate transporter

Organism: Brachypodium distachyon
Source: MapMan bin assignment (PLAZA 5.0)

Genes assigned to this bin (2):
- LOC100821499 (mitochondrial dicarboxylate/tricarboxylate transporter DTC)
- LOC100826429 (mitochondrial dicarboxylate/tricarboxylate transporter DTC)

Identifier: 5.1.1.1
Parent bin: Lipid metabolism > fatty acid biosynthesis > citrate shuttle
